Organism: Cairina moschata. Proteins placed by automatic annotation (unreviewed entries).

Other members. Genes: ENSCMMG00000001517.1 (A0A8C3BCB7)

Pathway: dopamine biosynthesis (catecholamine biosynthesis) in Cairina moschata.
